PHAs Metabolism in Spirosoma endophyticum DSM 26130
Subsystem of EMBL GEMs Spirosoma endophyticum DSM 26130, a genome-scale metabolic model of Spirosoma endophyticum DSM 26130. It holds 4 reactions and 1 gene.
The model file names no subsystems; reactions are grouped by the subsystem or pathway that their identifiers have in BiGG, VMH, KEGG or MetaCyc, so a group may be only a fragment of its pathway.

- (R)-3-Hydroxydecanoyl-[acyl-carrier protein] + CoA ⇌ Acyl carrier protein + (R)-Hydroxydecanoyl-CoA in the cytosol. 3 Hydroxyacyl ACPCoA Transacylase, no gene assigned.
- (R)-3-Hydroxytetradecanoyl-[acyl-carrier protein] + CoA ⇌ Acyl carrier protein + (R)-3-hydroxytetradecanoyl-coa in the cytosol. 3 Hydroxyacyl ACPCoA Transacylase, no gene assigned.
- 3-Oxotetradecanoyl-CoA + H+ + NADPH ⇌ NADP+ + (R)-3-hydroxytetradecanoyl-coa in the cytosol. 3R  3 Hydroxyacyl CoANADP oxidoreductase (EC 1.1.1.36), encoded by WP_093822677.1.
- 3-Oxodecanoyl-CoA + H+ + NADPH ⇌ NADP+ + (R)-Hydroxydecanoyl-CoA in the cytosol. 3R  3 Hydroxyacyl CoANADP oxidoreductase (EC 1.1.1.36), encoded by WP_093822677.1.